Amino sugar and nucleotide sugar metabolism - Tenacibaculum jejuense
KEGG pathway tje00520
Organism: Tenacibaculum jejuense (Prokaryotes > Bacteria > Bacteroidota > Tenacibaculum)
The steps and any description are KEGG's general ones. This genome's genes are matched to them by orthology.
Class: Metabolism > Glycan biosynthesis and metabolism

## GDP-Man biosynthesis, Fru-6P => GDP-Man (module M01000, complete in this genome)
1) D-Fructose 6-phosphate <=> D-Mannose 6-phosphate. D-Mannose 6-phosphate <=> D-Fructose 6-phosphate (R00772, EC 5.3.1.8). Catalysed by mannose-6-phosphate isomerase: TJEJU_1536.
2) D-Mannose 6-phosphate <=> D-Mannose 1-phosphate (R01818, EC 5.4.2.8). Catalysed by phosphomannomutase: pgm (TJEJU_2050).
3) D-Mannose 1-phosphate <=> GDP-mannose. GTP + D-Mannose 1-phosphate <=> Diphosphate + GDP-mannose (R00885, EC 2.7.7.13). Catalysed by mannose-1-phosphate guanylyltransferase: TJEJU_1305.

## UDP-Gal biosynthesis, Gal => UDP-Gal (module M00554, complete in this genome)
1) alpha-D-Galactose => alpha-D-Galactose 1-phosphate. ATP + alpha-D-Galactose <=> ADP + alpha-D-Galactose 1-phosphate (R01092, EC 2.7.1.6). Catalysed by galactokinase: TJEJU_2914, galK (TJEJU_2958).
2) alpha-D-Galactose 1-phosphate <=> UDP-alpha-D-galactose. UDP-glucose + alpha-D-Galactose 1-phosphate <=> D-Glucose 1-phosphate + UDP-alpha-D-galactose (R00955, EC 2.7.7.12). Catalysed by UDPglucose--hexose-1-phosphate uridylyltransferase: TJEJU_2915, galT (TJEJU_2959).

## UDP-GlcA/GalA biosynthesis, UDP-Glc => UDP-GlcA => UDP-GalA (module M00999, complete in this genome)
1) UDP-glucose => UDP-glucuronate. UDP-glucose + H2O + 2 NAD+ <=> UDP-glucuronate + 2 NADH + 2 H+ (R00286, EC 1.1.1.22). Catalysed by UDPglucose 6-dehydrogenase: udg (TJEJU_1140).
2) UDP-glucuronate <=> UDP-D-galacturonate (R01385, EC 5.1.3.6). Catalysed by UDP-glucuronate 4-epimerase: capI (TJEJU_1138).

## UDP-MurNAc biosynthesis, Fru-6P => UDP-MurNAc (module M00995, partly present)
1) D-Fructose 6-phosphate => D-Glucosamine 6-phosphate. L-Glutamine + D-Fructose 6-phosphate <=> L-Glutamate + D-Glucosamine 6-phosphate (R00768, EC 2.6.1.16). Catalysed by glutamine---fructose-6-phosphate transaminase (isomerizing): glmS (TJEJU_0235).
2) D-Glucosamine 6-phosphate <=> alpha-D-Glucosamine 1-phosphate. Reaction R02060. No gene is listed for this step.
3) alpha-D-Glucosamine 1-phosphate => N-Acetyl-alpha-D-glucosamine 1-phosphate. Reaction R05332. No gene is listed for this step.
4) N-Acetyl-alpha-D-glucosamine 1-phosphate => UDP-N-acetyl-alpha-D-glucosamine. Reaction R00416. No gene is listed for this step.
5) UDP-N-acetyl-alpha-D-glucosamine => UDP-N-acetyl-3-(1-carboxyvinyl)-D-glucosamine. Phosphoenolpyruvate + UDP-N-acetyl-alpha-D-glucosamine <=> UDP-N-acetyl-3-(1-carboxyvinyl)-D-glucosamine + Orthophosphate (R00660, EC 2.5.1.7). Catalysed by UDP-N-acetylglucosamine 1-carboxyvinyltransferase: murA (TJEJU_2511).
6) UDP-N-acetyl-3-(1-carboxyvinyl)-D-glucosamine => UDP-N-acetylmuramate. UDP-N-acetylmuramate + NAD+ <=> UDP-N-acetyl-3-(1-carboxyvinyl)-D-glucosamine + NADH + H+ (R03191, EC 1.3.1.98). Catalysed by UDP-N-acetylmuramate dehydrogenase: murB (TJEJU_2614). Alternatively: UDP-N-acetylmuramate + NADP+ <=> UDP-N-acetyl-3-(1-carboxyvinyl)-D-glucosamine + NADPH + H+ (R03192, EC 1.3.1.98). Catalysed by UDP-N-acetylmuramate dehydrogenase: murB.

## Further reactions
  1,6-Anhydro-N-acetyl-beta-muramate => N-Acetylmuramic acid 6-phosphate. ATP + 1,6-Anhydro-N-acetyl-beta-muramate + H2O <=> ADP + N-Acetylmuramic acid 6-phosphate (R12755, EC 2.7.1.170). Catalysed by anhydro-N-acetylmuramic acid kinase: TJEJU_1126.
  alpha-D-Glucose 6-phosphate <=> D-Glucose 1-phosphate. D-Glucose 1-phosphate <=> alpha-D-Glucose 6-phosphate (R00959, EC 5.4.2.2). Catalysed by phosphoglucomutase: pgcA (TJEJU_1973).
  UDP-glucuronate => UDP-D-xylose. UDP-glucuronate <=> UDP-D-xylose + CO2 (R01384, EC 4.1.1.35). Catalysed by UDP-glucuronate decarboxylase: TJEJU_1836.
  UDP-glucose <=> UDP-alpha-D-galactose (R00291, EC 5.1.3.2). Catalysed by UDP-glucose 4-epimerase: TJEJU_0893, TJEJU_2907, galE (TJEJU_2965).
  UDP-N-acetyl-alpha-D-glucosamine <=> UDP-N-acetyl-D-galactosamine (R00418, EC 5.1.3.7). Catalysed by UDP-N-acetylglucosamine/UDP-N-acetyl-alpha-D-glucosaminouronate 4-epimerase: vipB (TJEJU_1136).
  Chitobiose => N-Acetyl-D-glucosamine. Chitobiose + H2O <=> 2 N-Acetyl-D-glucosamine (R00022, EC 3.2.1.52). Catalysed by beta-N-acetylhexosaminidase: nagA (TJEJU_1470); hexosaminidase: nahA (TJEJU_1839).
  N-Acetylmuramic acid 6-phosphate <=> N-Acetyl-D-glucosamine 6-phosphate. (R)-Lactate + N-Acetyl-D-glucosamine 6-phosphate <=> N-Acetylmuramic acid 6-phosphate + H2O (R08555, EC 4.2.1.126). Catalysed by N-acetylmuramic acid 6-phosphate etherase: yfeU (TJEJU_1640).
  alpha-D-Glucose 6-phosphate <=> beta-D-Fructose 6-phosphate (R02740, EC 5.3.1.9). Catalysed by glucose-6-phosphate isomerase: pgi (TJEJU_3962).
  alpha-D-Glucose 6-phosphate <=> D-Fructose 6-phosphate (R13199, EC 5.3.1.9). Catalysed by glucose-6-phosphate isomerase: pgi.
  D-Glucose 1-phosphate <=> ADP-glucose. ATP + D-Glucose 1-phosphate <=> Diphosphate + ADP-glucose (R00948, EC 2.7.7.27). Catalysed by glucose-1-phosphate adenylyltransferase: glgC (TJEJU_1106).
  D-Glucose 1-phosphate => dTDP-glucose. dTTP + D-Glucose 1-phosphate <=> Diphosphate + dTDP-glucose (R02328, EC 2.7.7.24). Catalysed by glucose-1-phosphate thymidylyltransferase: TJEJU_0045, rmlA (TJEJU_1158).

## Modules complete in this genome
  UDP-Gal biosynthesis, Gal => UDP-Gal (M00554)
  UDP-GlcA/GalA biosynthesis, UDP-Glc => UDP-GlcA => UDP-GalA (M00999)
  GDP-Man biosynthesis, Fru-6P => GDP-Man (M01000)
